Organism: Rattus norvegicus (translated from human by orthology)
Evidence: text mining, prediction, high-throughput screens or automatic expansion of pathway diagrams; not curated as such by hand

Text-mined or predicted regulation:
Transcription factors without a cited paper, each regulates transcription of [this gene product]: A0A8I5ZMQ8, Esr1, Ets1, Hnf4a, Mitf [PAZAR, DoRothEA confidence D]; Esr2 [ReMap, DoRothEA confidence D]; Nrf1 [ENCODE-proximal]; Tfap2c [HOCOMOCO, PAZAR, DoRothEA confidence C]

Target: Irgq
Identifier: A0A8I5ZUT2